A KEGG organism pathway
Organism: Rhodoferax sediminis CHu59-6-5 (Prokaryotes > Bacteria > Betaproteobacteria > Rhodoferax)
The steps and any description are KEGG's general ones. This genome's genes are matched to them by orthology.

## Reaction sequence 1
Step 1: Acetyl-CoA + Oxaloacetate <=> Citrate. Citrate + CoA <=> Acetyl-CoA + H2O + Oxaloacetate (R00351, EC 2.3.3.1). Catalysed by citrate synthase: EUB48_15645, EUB48_17325.
Step 2: Citrate <=> cis-Aconitate. Citrate <=> cis-Aconitate + H2O (R01325, EC 4.2.1.3). Catalysed by aconitate hydratase A / 2-methylisocitrate dehydratase: EUB48_17255.
Step 3: cis-Aconitate <=> Isocitrate. Isocitrate <=> cis-Aconitate + H2O (R01900, EC 4.2.1.3). Catalysed by aconitate hydratase A / 2-methylisocitrate dehydratase: EUB48_17255.
Step 4: Isocitrate => Glyoxylate. Isocitrate <=> Succinate + Glyoxylate (R00479, EC 4.1.3.1). Catalysed by isocitrate/methylisocitrate lyase: aceA (EUB48_12195).
Step 5: Acetyl-CoA + Glyoxylate <=> (S)-Malate. (S)-Malate + CoA <=> Acetyl-CoA + H2O + Glyoxylate (R00472, EC 2.3.3.9). Catalysed by malate synthase: EUB48_01230.
Step 6: (S)-Malate <=> Oxaloacetate. (S)-Malate + NAD+ <=> Oxaloacetate + NADH + H+ (R00342, EC 1.1.1.37). Catalysed by malate dehydrogenase: EUB48_17290.

## Reaction sequence 2 (genes listed for only part of it)
Step 1: Propanoyl-CoA => (S)-Methylmalonyl-CoA. ATP + Propanoyl-CoA + HCO3- <=> ADP + Orthophosphate + (S)-Methylmalonyl-CoA (R01859, EC 6.4.1.3). Catalysed by propionyl-CoA carboxylase alpha subunit: EUB48_11840; propionyl-CoA carboxylase beta subunit: EUB48_11845.
Step 2: (S)-Methylmalonyl-CoA => (R)-Methylmalonyl-CoA. Reaction R02765. No gene is listed for this step.
Step 3: (R)-Methylmalonyl-CoA <=> Succinyl-CoA (R00833, EC 5.4.99.2). Catalysed by methylmalonyl-CoA mutase: EUB48_11855.

## Further reactions
  Acetyl-CoA => Acetoacetyl-CoA. 2 Acetyl-CoA <=> CoA + Acetoacetyl-CoA (R00238, EC 2.3.1.9). Catalysed by acetyl-CoA C-acetyltransferase: EUB48_02015, EUB48_06915, EUB48_11270, EUB48_11935.
  Acetoacetyl-CoA => (R)-3-Hydroxybutanoyl-CoA. (R)-3-Hydroxybutanoyl-CoA + NADP+ <=> Acetoacetyl-CoA + NADPH + H+ (R01977, EC 1.1.1.36). Catalysed by acetoacetyl-CoA reductase: phbB (EUB48_08575), phbB (EUB48_11930).
  2-Phosphoglycolate => Glycolate. 2-Phosphoglycolate + H2O <=> Glycolate + Orthophosphate (R01334, EC 3.1.3.18). Catalysed by phosphoglycolate phosphatase: gph (EUB48_01390), EUB48_17540.
  Glycolate + Oxygen <=> Glyoxylate + Hydrogen peroxide (R00475, EC 1.1.3.15). Catalysed by glycolate dehydrogenase FAD-linked subunit: EUB48_12050, EUB48_15110; glycolate dehydrogenase FAD-binding subunit: glcE (EUB48_12045), glcE (EUB48_15105); glycolate dehydrogenase iron-sulfur subunit: glcF (EUB48_12040), glcF (EUB48_15100).
  Hydrogen peroxide => Oxygen. 2 Hydrogen peroxide <=> Oxygen + 2 H2O (R00009, EC 1.11.1.6). Catalysed by catalase: EUB48_07260.
  Glyoxylate + L-Glutamate => 2-Oxoglutarate + Glycine. Glycine + 2-Oxoglutarate <=> Glyoxylate + L-Glutamate (R00372, EC 2.6.1.44, 2.6.1.-). Catalysed by alanine-glyoxylate transaminase / serine-glyoxylate transaminase / serine-pyruvate transaminase: EUB48_09075; 2-aminoadipate transaminase: EUB48_01810, EUB48_08950.
  Glyoxylate => Glycine. L-Alanine + Glyoxylate <=> Pyruvate + Glycine (R00369, EC 2.6.1.44, 2.6.1.-). Catalysed by alanine-glyoxylate transaminase / serine-glyoxylate transaminase / serine-pyruvate transaminase: EUB48_09075; 2-aminoadipate transaminase: EUB48_01810, EUB48_08950.
  Glycine => L-Serine. 5,10-Methylenetetrahydrofolate + Glycine + H2O <=> Tetrahydrofolate + L-Serine (R00945, EC 2.1.2.1). Catalysed by glycine hydroxymethyltransferase: EUB48_07720.
  L-Serine + Glyoxylate <=> Hydroxypyruvate + Glycine (R00588, EC 2.6.1.45). Catalysed by alanine-glyoxylate transaminase / serine-glyoxylate transaminase / serine-pyruvate transaminase: EUB48_09075.
  Hydroxypyruvate => D-Glycerate. D-Glycerate + NAD+ <=> Hydroxypyruvate + NADH + H+ (R01388, EC 1.1.1.81). Catalysed by glyoxylate/hydroxypyruvate/2-ketogluconate reductase: EUB48_12660; glyoxylate/hydroxypyruvate reductase: EUB48_02185.
  Hydroxypyruvate => D-Glycerate. D-Glycerate + NADP+ <=> Hydroxypyruvate + NADPH + H+ (R01392, EC 1.1.1.79, 1.1.1.81). Catalysed by glyoxylate/hydroxypyruvate/2-ketogluconate reductase: EUB48_12660; glyoxylate/hydroxypyruvate reductase: EUB48_02185.
  Glycine => Ammonia. Glycine + Tetrahydrofolate + NAD+ <=> 5,10-Methylenetetrahydrofolate + Ammonia + CO2 + NADH + H+ (R01221, EC 1.4.1.27). Catalysed by glycine cleavage system P protein (glycine dehydrogenase): gcvP (EUB48_07180); dihydrolipoyl dehydrogenase: lpdA (EUB48_11475), lpdA (EUB48_11530), lpdA (EUB48_11630); glycine cleavage system H protein: gcvH (EUB48_07185).
  Glyoxylate => 2-Hydroxy-3-oxopropanoate. 2 Glyoxylate <=> 2-Hydroxy-3-oxopropanoate + CO2 (R00013, EC 4.1.1.47). Catalysed by tartronate-semialdehyde synthase: gcl (EUB48_11790).
  Formate <=> CO2. Formate + NAD+ <=> H+ + CO2 + NADH (R00519, EC 1.17.1.9). Catalysed by formate dehydrogenase major subunit: EUB48_04965, EUB48_04995; formate dehydrogenase iron-sulfur subunit: EUB48_05000; formate dehydrogenase subunit gamma: EUB48_05010; formate dehydrogenase beta subunit: EUB48_04960.
  Glycolate <=> Glyoxylate. Glycolate + NADP+ <=> Glyoxylate + NADPH + H+ (R00465, EC 1.1.1.79). Catalysed by glyoxylate/hydroxypyruvate/2-ketogluconate reductase: EUB48_12660; glyoxylate/hydroxypyruvate reductase: EUB48_02185.
  Glycolate => Glyoxylate. Glycolate + Acceptor <=> Glyoxylate + Reduced acceptor (R00476, EC 1.1.99.14). Catalysed by glycolate dehydrogenase FAD-linked subunit: EUB48_12050, EUB48_15110; glycolate dehydrogenase FAD-binding subunit: glcE; glycolate dehydrogenase iron-sulfur subunit: glcF.
  L-Glutamate => L-Glutamine. ATP + L-Glutamate + Ammonia <=> ADP + Orthophosphate + L-Glutamine (R00253, EC 6.3.1.2). Catalysed by glutamine synthetase: glnA (EUB48_06885).
  Hydroxypyruvate <=> 2-Hydroxy-3-oxopropanoate (R01394, EC 5.3.1.22). Catalysed by hydroxypyruvate isomerase: hyi (EUB48_11795).
  D-Glycerate <=> 2-Hydroxy-3-oxopropanoate. D-Glycerate + NAD+ <=> 2-Hydroxy-3-oxopropanoate + NADH + H+ (R01745, EC 1.1.1.60). Catalysed by 2-hydroxy-3-oxopropionate reductase: EUB48_11800.
  D-Glycerate <=> 2-Hydroxy-3-oxopropanoate. D-Glycerate + NADP+ <=> 2-Hydroxy-3-oxopropanoate + NADPH + H+ (R01747, EC 1.1.1.60). Catalysed by 2-hydroxy-3-oxopropionate reductase: EUB48_11800.
  D-Glycerate => 2-Phospho-D-glycerate. D-Glycerate + ATP <=> 2-Phospho-D-glycerate + ADP (R08572, EC 2.7.1.165). Catalysed by glycerate 2-kinase: EUB48_11190, EUB48_11805.
  Acetate => Acetyl-CoA. ATP + Acetate + CoA <=> AMP + Diphosphate + Acetyl-CoA (R00235, EC 6.2.1.1). Catalysed by acetyl-CoA synthetase: EUB48_04620, acs (EUB48_08395), acsA (EUB48_11590), EUB48_16880.
  4-Hydroxy-2-oxoglutarate <=> Pyruvate + Glyoxylate (R00470, EC 4.1.3.42). Catalysed by 2-dehydro-3-deoxyphosphogluconate aldolase / (4S)-4-hydroxy-2-oxoglutarate aldolase: eda (EUB48_14765).
  N-Formylderivatives => Formate. 10-Formyltetrahydrofolate + H2O <=> Formate + Tetrahydrofolate (R00944, EC 3.5.1.10). Catalysed by formyltetrahydrofolate deformylase: purU (EUB48_19610).
  N-Formylderivatives => Formate. L-Formylkynurenine + H2O <=> Formate + L-Kynurenine (R01959, EC 3.5.1.9). Catalysed by arylformamidase: kynB (EUB48_17235).
  meso-Tartaric acid <=> 2-Hydroxy-3-oxosuccinate. meso-Tartaric acid + NAD+ <=> 2-Hydroxy-3-oxosuccinate + NADH + H+ (R02545, EC 1.1.1.93). Catalysed by tartrate dehydrogenase/decarboxylase / D-malate dehydrogenase: EUB48_11175, EUB48_12610.
  (R,R)-Tartaric acid <=> 2-Hydroxy-3-oxosuccinate. (R,R)-Tartaric acid + NAD+ <=> 2-Hydroxy-3-oxosuccinate + NADH + H+ (R06180, EC 1.1.1.93). Catalysed by tartrate dehydrogenase/decarboxylase / D-malate dehydrogenase: EUB48_11175, EUB48_12610.

## Compounds on the reference map, across all species
Oxygen; CO2; Ammonia; Pyruvate; Acetyl-CoA; L-Glutamate; 2-Oxoglutarate; Hydrogen peroxide; Acetate; Oxaloacetate; Glycine; Succinate; Glyoxylate; L-Aspartate; Formate; L-Glutamine; L-Serine; Succinyl-CoA; Propanoyl-CoA; Glycerone phosphate; Butanoyl-CoA; (S)-Malate; Citrate; Glycolate; Hydroxypyruvate; 3-Phospho-D-glycerate; Oxalate; D-Glycerate; Glycolaldehyde; Isocitrate; Oxalyl-CoA; Acetoacetyl-CoA; cis-Aconitate; meso-Tartaric acid; 2-Phospho-D-glycerate; (S)-Methylmalonyl-CoA; Formyl-CoA; Crotonoyl-CoA; Pentanoyl-CoA; (R,R)-Tartaric acid; Dihydroxyfumarate; 2-Phosphoglycolate; 4-Hydroxy-2-oxoglutarate; 2-Hydroxy-3-oxopropanoate; D-Ribulose 1,5-bisphosphate; (R)-Methylmalonyl-CoA; Ethylene glycol; Mesaconate; 3-Ethylmalate; 3-Oxalomalate; 3-Propylmalate; Formyl phosphate; 2-Hydroxy-3-oxoadipate; 2-Hydroxy-3-oxosuccinate; trans-2,3-Epoxysuccinate; (R)-3-Hydroxybutanoyl-CoA; L-threo-3-Methylaspartate; L-Malyl-CoA; Iminoaspartate; L-erythro-3-Methylmalyl-CoA; 2-Methylfumaryl-CoA; N-Formylderivatives; (2S)-Ethylmalonyl-CoA; (2S)-Methylsuccinyl-CoA; D-erythro-3-Hydroxyaspartate; (2R)-Ethylmalonyl-CoA; D-Ribulose 1-phosphate

This pathway is Glyoxylate and dicarboxylate metabolism - Rhodoferax sediminis CHu59-6-5.
KEGG pathway rhf00630
Class: Metabolism > Carbohydrate metabolism

## Modules complete in this genome
  Glyoxylate cycle (M00012)

## Related pathways
  Glycolysis / Gluconeogenesis; Citrate cycle (TCA cycle); Pentose phosphate pathway; Ascorbate and aldarate metabolism; Fatty acid degradation; Purine metabolism; Alanine, aspartate and glutamate metabolism; Glycine, serine and threonine metabolism; Cysteine and methionine metabolism; Pyruvate metabolism; Carbon fixation by Calvin cycle; Vitamin B6 metabolism; Nitrogen metabolism
